RNA biosynthesis > organelle machinery > RNA polymerase activities > plastid-encoded RNA polymerase (PEP) complex > essential co-factor components > component PAP3/TAC10
Brachypodium distachyon, MapMan bin assignment (PLAZA 5.0)

Identifier: 15.6.1.2.2.3
Parent bin: RNA biosynthesis > organelle machinery > RNA polymerase activities > plastid-encoded RNA polymerase (PEP) complex > essential co-factor components

Genes assigned to this bin (1):
- LOC100821290 (protein PLASTID TRANSCRIPTIONALLY ACTIVE 10)
